EMBL GEMs Thermocrinis ruber DSM 23557: Transport
Organism: Thermocrinis ruber DSM 23557
22 reactions and 10 genes.
The model file names no subsystems; reactions are grouped by the subsystem or pathway that their identifiers have in BiGG, VMH, KEGG or MetaCyc, so a group may be only a fragment of its pathway.

- H+ [extracellular space] + 2-Phosphoglycolate [extracellular space] <=> 2-Phosphoglycolate [cytosol] + H+ [cytosol]. 2 Phosphoglycolate transport inout via proton symport, no gene assigned.
- 5-Methylthio-D-ribose [extracellular space] + H+ [extracellular space] <=> 5-Methylthio-D-ribose [cytosol] + H+ [cytosol]. 5 Methylthio D ribose transport inout via proton symport, no gene assigned.
- ATP [cytosol] + Calcium [cytosol] + H2O [cytosol] => ADP [cytosol] + H+ [cytosol] + Phosphate [cytosol] + Calcium [extracellular space]. Calcium efflux  via ABC system (EC 3.6.3, 3.6.3.8), encoded by WP_025305286.1.
- ATP [cytosol] + Cadmium [cytosol] + H2O [cytosol] => ADP [cytosol] + H+ [cytosol] + Phosphate [cytosol] + Cadmium [extracellular space]. Cadmium transport out via ABC system (EC 3.6.3.46), encoded by WP_025305606.1.
- Cadmium [cytosol] + H+ [extracellular space] + Potassium [extracellular space] => H+ [cytosol] + Potassium [cytosol] + Cadmium [extracellular space]. Cadminum transport out via antiport, encoded by WP_025305298.1.
- ATP [cytosol] + Cu2+ [cytosol] + H2O [cytosol] => ADP [cytosol] + H+ [cytosol] + Phosphate [cytosol] + Cu2+ [extracellular space]. Copper export via ATPase (EC 3.6.3.4), encoded by WP_025306400.1.
- Cys-Gly [extracellular space] + H+ [extracellular space] => Cys-Gly [cytosol] + H+ [cytosol]. Cys Gly transport in via symport, no gene assigned.
- Dodecanoate (n-C12:0) [periplasm] + H+ [periplasm] => Dodecanoate (n-C12:0) [cytosol] + H+ [cytosol]. Dodecanoate transport via proton symport, no gene assigned.
- ATP [cytosol] + H2O [cytosol] + Fe2+ [extracellular space] => ADP [cytosol] + Fe2+ [cytosol] + H+ [cytosol] + Phosphate [cytosol]. Iron (II) transport via ABC system, encoded by WP_025305922.1.
- Phosphoenolpyruvate [cytosol] + D-Fructose [extracellular space] => D-Fructose 1-phosphate [cytosol] + Pyruvate [cytosol]. D-fructose transport via PEP:Pyr PTS, no gene assigned.
- D-Galactose [extracellular space] + H+ [extracellular space] => D-Galactose [cytosol] + H+ [cytosol]. D galactose transport in via proton symport, no gene assigned.
- H+ [periplasm] + Hexadecanoate (n-C16:0) [periplasm] => H+ [cytosol] + Hexadecanoate (n-C16:0) [cytosol]. Hexadecanoate transport via proton symport, no gene assigned.
- H+ [extracellular space] + Myo-Inositol [extracellular space] <=> H+ [cytosol] + Myo-Inositol [cytosol]. Inositol transport in via proton symport, no gene assigned.
- L-Lactate [cytosol] + Sodium [cytosol] + 2 H+ [extracellular space] + L-Malate [extracellular space] => 2 H+ [cytosol] + L-Malate [cytosol] + L-Lactate [extracellular space] + Sodium [extracellular space]. Malate HNa lactate antiporter, no gene assigned.
- ATP [cytosol] + H2O [cytosol] + Maltose [extracellular space] => ADP [cytosol] + H+ [cytosol] + Maltose [cytosol] + Phosphate [cytosol]. Maltose transport via ABC system (EC 3.6.3.19), no gene assigned.
- H+ [periplasm] + Octadecanoate (n-C18:0) [periplasm] => H+ [cytosol] + Octadecanoate (n-C18:0) [cytosol]. Octadecanoate transport via proton symport, no gene assigned.
- H+ [periplasm] + Octadecenoate (n-C18:1) [periplasm] => H+ [cytosol] + Octadecenoate (n-C18:1) [cytosol]. Octadecenoate transport via proton symport, no gene assigned.
- ATP [cytosol] + H2O [cytosol] + Phosphate [extracellular space] => ADP [cytosol] + H+ [cytosol] + 2 Phosphate [cytosol]. Phosphate transport via ABC system (EC 3.6.3.27), encoded by WP_025305821.1 or (WP_025305821.1 and WP_025305822.1 and WP_025305824.1 and WP_038532054.1).
- H+ [extracellular space] + Sulfate [extracellular space] => H+ [cytosol] + Sulfate [cytosol]. Sulfate transport in via proton symport, encoded by WP_025306448.1.
- Sulfur [extracellular space] <=> Sulfur [cytosol]. Sulfur diffusion, spontaneous (no gene).
- H+ [periplasm] + Tetradecanoate (n-C14:0) [periplasm] => H+ [cytosol] + Tetradecanoate (n-C14:0) [cytosol]. Tetradecanoate transport via proton symport, no gene assigned.
- Zinc [cytosol] + H+ [extracellular space] + Potassium [extracellular space] => H+ [cytosol] + Potassium [cytosol] + Zinc [extracellular space]. Zinc transport out via antiport, encoded by WP_025305298.1.

Genes: WP_025305286.1, WP_025305606.1, WP_025305298.1, WP_025306400.1, WP_025305922.1, WP_025305821.1, WP_025305822.1, WP_025305824.1, WP_038532054.1, WP_025306448.1